L-methionine biosynthesis via salvage pathway in Zobellella endophytica

Class: Amino-acid biosynthesis. Proteins placed by automatic annotation (unreviewed entries).

Sub-pathway: S-methyl-5-thio-alpha-D-ribose 1-phosphate from S-methyl-5'-thioadenosine (hydrolase route)
Step 1 of 2: adenosylhomocysteine nucleosidase (EC 3.2.2.9); methylthioadenosine nucleosidase (EC 3.2.2.16). Genes: mtnN (C7H85_17615, A0A2P7QWU6)
  S-methyl-5'-thioadenosine + H2O = 5-(methylsulfanyl)-D-ribose + adenine [RHEA:13617]
  S-adenosyl-L-homocysteine + H2O = S-(5-deoxy-D-ribos-5-yl)-L-homocysteine + adenine [RHEA:17805]
  5'-deoxyadenosine + H2O = 5-deoxy-D-ribose + adenine [RHEA:29859]
